Pathway: Apoptosis - fly - Xiphophorus maculatus (southern platyfish)
KEGG pathway xma04214
Organism: Xiphophorus maculatus (southern platyfish) (Eukaryotes > Animals > Fishes > other Teleostei)
Projected from a reference pathway through KEGG orthologs, so not all of it need apply to this organism.
Class: Cellular Processes > Cell growth and death

## Interactions and regulation (reference wiring, genes placed by orthology)
elf1 group (elf1, elf2a, elf2b, 102226609 [ELF1_2_4]) induces expression of casp7/102218392 [CASP7].
prdx4 inhibits xiap.
xiap inhibits casp7/102218392 [CASP7] and traf4a.
casp7/102218392 [CASP7] inhibits lmnb2/lmnb1, eif5 and parp1.
traf4a activates map3k5/si:ch211-1i11.3.
map3k5/si:ch211-1i11.3 indirectly activates mapk8b group (mapk8b, mapk10, mapk8a, mapk9).
mapk8b group activates jun by phosphorylation.
jun induces expression of dusp10.
dusp10 inhibits mapk8b group.
eif2ak3 activates atf4b/atf4a.
atf4b/atf4a inhibits and represses expression of xiap.
htra2 inhibits xiap.
casp8 group (casp8, casp10, 102237443 [CASP8], 111608841 [CASP8]) activates casp7/102218392 [CASP7].
egfra/102228937 [EGFR]/111606142 [EGFR] activates kras/zgc:55558.
kras/zgc:55558 activates braf.
braf activates mapk1/mapk3.
The complex of stk3 + sav1 + lats2/lats1 inhibits and represses expression of xiap.
atm activates tp63.
atr activates tp63.
traf6 activates the complex of tab2 + map3k7/102232287 [MAP3K7].
map3k7/102232287 [MAP3K7] activates map2k7 by phosphorylation.
map2k7 activates mapk8b group by phosphorylation.

## Genes
apaf1 (102220895): apoptotic protease-activating factor 1 isoform X2 [K02084]
traf6 (102220826): TNF receptor-associated factor 6 [K03175; EC 2.3.2.27]
eif5 (102229114): eukaryotic translation initiation factor 5 [K03262]
prdx4 (102234523): peroxiredoxin-4-like [K03386; EC 1.11.1.24]
102228937: melanoma receptor tyrosine-protein kinase [K04361; EC 2.7.10.1]
egfra (102236062): epidermal growth factor receptor isoform X1 [K04361; EC 2.7.10.1]
111606142: melanoma receptor tyrosine-protein kinase-like [K04361; EC 2.7.10.1]
braf (102231368): serine/threonine-protein kinase B-raf isoform X1 [K04365; EC 2.7.11.1]
mapk1 (102235941): mitogen-activated protein kinase 1 [K04371; EC 2.7.11.24]
mapk3 (102237032): mitogen-activated protein kinase 1-like [K04371; EC 2.7.11.24]
atf4b (102223838): cyclic AMP-dependent transcription factor ATF-4 [K04374]
atf4a (102232234): cyclic AMP-dependent transcription factor ATF-4-like [K04374]
102218392: caspase-3-like [K04397; EC 3.4.22.60]
casp7 (102230553): caspase-7 isoform X2 [K04397; EC 3.4.22.60]
casp8 (102236921): caspase-8-like [K04398; EC 3.4.22.61]
102237443: caspase-8-like isoform X1 [K04398; EC 3.4.22.61]
casp10 (102237850): caspase-8-like isoform X1 [K04398; EC 3.4.22.61]
111608841: caspase-8-like [K04398; EC 3.4.22.61]
tab2 (102236763): TGF-beta-activated kinase 1 and MAP3K7-binding protein 2 isoform X1 [K04404]
stk3 (102233124): serine/threonine-protein kinase 3 [K04412]
si:ch211-1i11.3 (102232260): mitogen-activated protein kinase kinase kinase 5-like [K04426; EC 2.7.11.25]
map3k5 (102232771): mitogen-activated protein kinase kinase kinase 5 [K04426; EC 2.7.11.25]
map3k7 (102226534): mitogen-activated protein kinase kinase kinase 7 isoform X1 [K04427; EC 2.7.11.25]
102232287: mitogen-activated protein kinase kinase kinase 7-like isoform X1 [K04427; EC 2.7.11.25]
map2k7 (102238025): dual specificity mitogen-activated protein kinase kinase 7 isoform X1 [K04431; EC 2.7.12.2]
mapk8b (102221148): mitogen-activated protein kinase 8 isoform X1 [K04440; EC 2.7.11.24]
mapk10 (102226476): mitogen-activated protein kinase 10 isoform X1 [K04440; EC 2.7.11.24]
mapk8a (102234094): mitogen-activated protein kinase 8-like isoform X3 [K04440; EC 2.7.11.24]
mapk9 (102237237): mitogen-activated protein kinase 9-like isoform X1 [K04440; EC 2.7.11.24]
jun (102230050): transcription factor AP-1 [K04448]
jun (102234665): transcription factor AP-1-like [K04448]
xiap (102236946): E3 ubiquitin-protein ligase XIAP-like [K04725; EC 2.3.2.27]
aifm1 (102230294): apoptosis-inducing factor 1 [K04727; EC 1.-.-.-]
atm (102236667): serine-protein kinase ATM [K04728; EC 2.7.11.1]
102231266: translocator protein-like [K05770]
102231530: translocator protein-like [K05770]
mfn2 (102236418): mitofusin-2 [K06030; EC 3.6.5.-]
atr (102225301): serine/threonine-protein kinase ATR isoform X1 [K06640; EC 2.7.11.1]
lmnb2 (102219171): lamin-B2 [K07611]
lmnb1 (102228241): lamin-B1 [K07611]
zgc:55558 (102232995): GTPase HRas-like [K07827]
kras (102233657): GTPase KRas isoform X2 [K07827]
htra2 (102226566): serine protease HTRA2, mitochondrial [K08669; EC 3.4.21.108]
102224281: cytochrome c [K08738]
102228435: cytochrome c-b [K08738]
lats2 (102218158): serine/threonine-protein kinase LATS2 [K08791; EC 2.7.11.1]
lats1 (102238397): serine/threonine-protein kinase LATS1 [K08791; EC 2.7.11.1]
eif2ak3 (102220027): eukaryotic translation initiation factor 2-alpha kinase 3 [K08860; EC 2.7.11.1]
102226609: ETS-related transcription factor Elf-1-like isoform X1 [K09428]
elf1 (102229742): ETS-related transcription factor Elf-4 [K09428]
elf2a (102237458): ETS-related transcription factor Elf-2-like isoform X1 [K09428]
elf2b (102237616): ETS-related transcription factor Elf-2 isoform X3 [K09428]
traf4a (102237563): TNF receptor-associated factor 4 [K09848]
tp63 (102236502): tumor protein 63 isoform X1 [K10149]
birc6 (102219089): baculoviral IAP repeat-containing protein 6 isoform X1 [K10586; EC 2.3.2.23]
sav1 (102234511): scaffold protein salvador [K16686]
dnm1l (102234672): dynamin-1-like protein isoform X4 [K17065; EC 3.6.5.5]
si:dkey-32e23.4 (102234804): dynamin-1-like protein isoform X1 [K17065; EC 3.6.5.5]
102237758: dynamin-1-like protein isoform X1 [K17065; EC 3.6.5.5]
dusp10 (102228293): dual specificity protein phosphatase 10 [K20216; EC 3.1.3.16, 3.1.3.48]
parp1 (102235894): poly [ADP-ribose] polymerase 1 isoform X1 [K24070; EC 2.4.2.30]
